Organism: Paenibacillus rhizovicinus. Proteins placed by automatic annotation (unreviewed entries).

Member: glycerol-3-phosphate dehydrogenase [NAD(P)(+)] (EC 1.1.1.94); glycerol-3-phosphate dehydrogenase (NAD(+)) (EC 1.1.1.8). Genes: gpsA (GZH47_04645, A0A6C0NVQ7)
  sn-glycerol 3-phosphate + NAD(+) = dihydroxyacetone phosphate + NADH + H(+) [RHEA:11092]
  sn-glycerol 3-phosphate + NADP(+) = dihydroxyacetone phosphate + NADPH + H(+) [RHEA:11096]
Member: heptaprenylglyceryl phosphate synthase (EC 2.5.1.n9). Genes: pcrB (GZH47_18660, A0A6C0P2B3)
  sn-glycerol 1-phosphate + all-trans-heptaprenyl diphosphate = 3-heptaprenyl-sn-glycero-1-phosphate + diphosphate [RHEA:33495]

Pathway: glycerophospholipid metabolism (membrane lipid metabolism) in Paenibacillus rhizovicinus.
